# RNA biosynthesis > RNA polymerase III-dependent transcription > TFIIIf transcription factor heterodimer > small subunit NRPC15

Organism: Spirodela polyrhiza
Source: MapMan bin assignment (MapMan store resource 545)

Genes assigned to this bin (1):
- spipo14g0048500

Identifier: 15.4.6.1
Parent bin: RNA biosynthesis > RNA polymerase III-dependent transcription > TFIIIf transcription factor heterodimer
